One subsystem of EMBL GEMs Tenacibaculum soleae UCD KL19, a genome-scale metabolic model of Tenacibaculum soleae UCD KL19: 4 reactions and 1 gene.
The model file names no subsystems; reactions are grouped by the subsystem or pathway that their identifiers have in BiGG, VMH, KEGG or MetaCyc, so a group may be only a fragment of its pathway.

1. Dehydroshikimate dehydratase, EC 4.2.1.118
   3-Dehydroshikimate => H2O + 3,4-Dihydroxybenzoate  (cytosol)

2. Protocatechuate 3 4 dioxygenase, EC 1.13.11.3
   O2 + 3,4-Dihydroxybenzoate => 2 H+ + Cis,cis-Butadiene-1,2,4-tricarboxylate  (cytosol)

3. MUCCY kt, EC 5.5.1.2
   H+ + Cis,cis-Butadiene-1,2,4-tricarboxylate => 4-Carboxymuconolactone  (cytosol)

4. 3-oxoadipate enol-lactone hydrolase, EC 3.1.1.24
   H2O + 5-Oxo-4,5-dihydrofuran-2-acetate => H+ + 3-Oxoadipate  (cytosol)
   Genes: WP_068705308.1

Subsystem: Aromatic Compounds Degradation, B Ketoadipate pathway